Burkholderia vietnamiensis G4

Carbohydrate-active enzymes of this genome, by CAZy family (locus or protein name [GenBank protein]).
Taxonomy ID: 269482
Lineage: cellular organisms; Bacteria; Pseudomonadati; Pseudomonadota; Betaproteobacteria; Burkholderiales; Burkholderiaceae; Burkholderia; Burkholderia cepacia complex; Burkholderia vietnamiensis
Glycoside Hydrolases (GH) in 52 proteins; GlycosylTransferases (GT) in 69 proteins; Carbohydrate Esterases (CE) in 5 proteins; Carbohydrate-Binding Modules (CBM) in 8 proteins

GH2
  Bcep1808_4779 [ABO57736.1]
GH3
  Bcep1808_4765 [ABO57722.1]
  Bcep1808_1058 [ABO54069.1]
GH8
  Bcep1808_1350 [ABO54360.1]
GH13
  Bcep1808_5808 [ABO58738.1]
  Bcep1808_5813 [ABO58743.1]
GH15
  Bcep1808_5835 [ABO58765.1]
  Bcep1808_2412 [ABO55411.1]
GH19
  Bcep1808_7729 [ABO60599.1]
  Bcep1808_4563 [ABO57526.1]
GH20
  Bcep1808_2924 [ABO55915.1]
GH23
  Bcep1808_6745 [ABO59633.1]
  Bcep1808_7745 [ABO60615.1]
  Bcep1808_3454 [ABO56442.1]
  Bcep1808_0870 [ABO53882.1]
  Bcep1808_1184 [ABO54195.1]
  Bcep1808_3119 [ABO56110.1]
GH23+CBM50+CBM50
  Bcep1808_1241 [ABO54251.1]
GH28
  Bcep1808_3851 [ABO56834.1]
GH32
  Bcep1808_4835 [ABO57792.1]
GH35
  Bcep1808_1284 [ABO54294.1]
GH37
  Bcep1808_5353 [ABO58300.1]
GH42
  Bcep1808_3827 [ABO56810.1]
GH68
  Bcep1808_4836 [ABO57793.1]
GH73
  Bcep1808_3102 [ABO56093.1]
  Bcep1808_4546 [ABO57509.1]
GH77
  Bcep1808_5809 [ABO58739.1]
GH87
  Bcep1808_3363 [ABO56351.1]
  Bcep1808_4773 [ABO57730.1]
GH102
  Bcep1808_0515 [ABO53527.1]
GH103
  Bcep1808_0977 [ABO53988.1]
GH104
  Bcep1808_1314 [ABO54324.1]
GH108
  Bcep1808_1188 [ABO54199.1]
  Bcep1808_2272 [ABO55271.1]
GH163
  Bcep1808_5620 [ABO58558.1]
GH171
  Bcep1808_6303 [ABO59203.1]
GH176
  Bcep1808_3315 [ABO56304.1]
GHnc
  Bcep1808_7059 [ABO59942.1]
  Bcep1808_7061 [ABO59944.1]
  Bcep1808_7655 [ABO60525.1]
  Bcep1808_5782 [ABO58714.1]
  Bcep1808_5329 [ABO58277.1]
  Bcep1808_0072 [ABO53095.1]
  Bcep1808_1339 [ABO54349.1]
  Bcep1808_7408 [ABO60285.1]
  Bcep1808_1818 [ABO54822.1]
GHnc+GH13
  Bcep1808_5814 [ABO58744.1]
GT2
  Bcep1808_5617 [ABO58555.1]
  Bcep1808_5619 [ABO58557.1]
  Bcep1808_5698 [ABO58635.1]
  Bcep1808_5703 [ABO58640.1]
  Bcep1808_5959 [ABO58884.1]
  Bcep1808_6483 [ABO59380.1]
  Bcep1808_6502 [ABO59399.1]
  Bcep1808_3715 [ABO56700.1]
  Bcep1808_4206 [ABO57186.1]
  Bcep1808_4662 [ABO57621.1]
  Bcep1808_0811 [ABO53823.1]
  Bcep1808_0817 [ABO53829.1]
  Bcep1808_0824 [ABO53836.1]
  Bcep1808_1355 [ABO54365.1]
  Bcep1808_1787 [ABO54791.1]
  Bcep1808_2397 [ABO55396.1]
  Bcep1808_2398 [ABO55397.1]
  Bcep1808_2861 [ABO55852.1]
  Bcep1808_3219 [ABO56209.1]
GT4
  Bcep1808_5618 [ABO58556.1]
  Bcep1808_5700 [ABO58637.1]
  Bcep1808_5707 [ABO58644.1]
  Bcep1808_6056 [ABO58978.1]
  Bcep1808_6510 [ABO59407.1]
  Bcep1808_6512 [ABO59409.1]
  Bcep1808_6517 [ABO59414.1]
  Bcep1808_4209 [ABO57189.1]
  Bcep1808_4210 [ABO57190.1]
  Bcep1808_4767 [ABO57724.1]
  Bcep1808_4777 [ABO57734.1]
  Bcep1808_4789 [ABO57746.1]
  Bcep1808_0208 [ABO53224.1]
  Bcep1808_0823 [ABO53835.1]
  Bcep1808_1078 [ABO54089.1]
  Bcep1808_1810 [ABO54814.1]
  Bcep1808_2356 [ABO55355.1]
GT4+GT4
  Bcep1808_4476 [ABO57441.1]
GT9
  Bcep1808_5696 [ABO58633.1]
  Bcep1808_5699 [ABO58636.1]
  Bcep1808_0827 [ABO53839.1]
  Bcep1808_0906 [ABO53917.1]
  Bcep1808_2400 [ABO55399.1]
  Bcep1808_2401 [ABO55400.1]
  Bcep1808_2748 [ABO55739.1]
GT19
  Bcep1808_1912 [ABO54915.1]
GT20
  Bcep1808_4994 [ABO57950.1]
  Bcep1808_1076 [ABO54087.1]
  Bcep1808_2483 [ABO55481.1]
GT21
  Bcep1808_4730 [ABO57687.1]
  Bcep1808_1089 [ABO54100.1]
GT28
  Bcep1808_0535 [ABO53547.1]
GT30
  Bcep1808_0829 [ABO53841.1]
GT51
  Bcep1808_3519 [ABO56506.1]
  Bcep1808_4891 [ABO57848.1]
  Bcep1808_5087 [ABO58038.1]
  Bcep1808_0369 [ABO53382.1]
  Bcep1808_0588 [ABO53600.1]
  Bcep1808_1874 [ABO54877.1]
GT83
  Bcep1808_1784 [ABO54788.1]
GT112
  Bcep1808_6915 [ABO59802.1]
GT119
  Bcep1808_0534 [ABO53546.1]
  Bcep1808_3198 [ABO56189.1]
GT121
  Bcep1808_2399 [ABO55398.1]
GTnc
  Bcep1808_6519 [ABO59416.1]
  Bcep1808_4207 [ABO57187.1]
  Bcep1808_0143 [ABO53166.1]
  Bcep1808_0809 [ABO53821.1]
  Bcep1808_0813 [ABO53825.1]
  Bcep1808_5621 [ABO58559.1]
CE4
  Bcep1808_1888 [ABO54891.1]
  Bcep1808_2870 [ABO55861.1]
CE4+GH153
  Bcep1808_4663 [ABO57622.1]
CE9
  Bcep1808_2928 [ABO55919.1]
CE11
  Bcep1808_0542 [ABO53554.1]
CBM48+GH13
  Bcep1808_5810 [ABO58740.1]
  Bcep1808_5811 [ABO58741.1]
  Bcep1808_5812 [ABO58742.1]
CBM50
  Bcep1808_1805 [ABO54809.1]
  Bcep1808_4386 [ABO57352.1]
  Bcep1808_1748 [ABO54752.1]
  Bcep1808_1280 [ABO54290.1]